Organism: Nocardioides pocheonensis. Proteins placed by automatic annotation (unreviewed entries).

Sub-pathway: pyridoxine 5'-phosphate from D-erythrose 4-phosphate
Step 3 of 5: phosphoserine transaminase (EC 2.6.1.52). Genes: serC (EFL26_01615, A0A3N0GYG4)
  O-phospho-L-serine + 2-oxoglutarate = 3-phosphooxypyruvate + L-glutamate [RHEA:14329]
  4-(phosphooxy)-L-threonine + 2-oxoglutarate = (R)-3-hydroxy-2-oxo-4-phosphooxybutanoate + L-glutamate [RHEA:16573]

Pathway: pyridoxine 5'-phosphate biosynthesis (cofactor biosynthesis) in Nocardioides pocheonensis.
